L-serine biosynthesis in Streptomyces qinzhouensis

Class: Amino-acid biosynthesis. Proteins placed by automatic annotation (unreviewed entries).

Sub-pathway: L-serine from 3-phospho-D-glycerate
Step 1 of 3: phosphoglycerate dehydrogenase (EC 1.1.1.95); 2-oxoglutarate reductase (EC 1.1.1.399). Genes: FQU76_24590 (A0A5B8IKW8)
  (2R)-3-phosphoglycerate + NAD(+) = 3-phosphooxypyruvate + NADH + H(+) [RHEA:12641]
  (R)-2-hydroxyglutarate + NAD(+) = 2-oxoglutarate + NADH + H(+) [RHEA:49612]
Step 2 of 3: phosphoserine transaminase (EC 2.6.1.52). Genes: serC (FQU76_13760, A0A5B8JAE9)
  O-phospho-L-serine + 2-oxoglutarate = 3-phosphooxypyruvate + L-glutamate [RHEA:14329]
  4-(phosphooxy)-L-threonine + 2-oxoglutarate = (R)-3-hydroxy-2-oxo-4-phosphooxybutanoate + L-glutamate [RHEA:16573]
Step 3 of 3: phosphoserine phosphatase (EC 3.1.3.3). Genes: serB (FQU76_05750, A0A5B8JEA5)
  O-phospho-D-serine + H2O = D-serine + phosphate [RHEA:24873]
  O-phospho-L-serine + H2O = L-serine + phosphate [RHEA:21208]
